Organism: Homo sapiens

Components:
- LRRC52 (Leucine-rich repeat-containing protein 52, UniProt Q8N7C0)
- NETO1 (Neuropilin and tolloid-like protein 1, UniProt Q8TDF5)

hu.MAP: huMAP3_05854.1
Evidence: machine learning method evidence used in automatic assertion (ECO:0008004)

Complex: Predicted complex LRRC52-NETO1
Complex Portal accession: CPX-22756